MapMan bin: Multi-process regulation > Programmed Cell Death (PCD) system > PCD suppressor (BI-1)
Species: Olea europaea
Database: MapMan bin assignment (PLAZA 5.0)
Identifier: 27.2.3
Parent bin: Multi-process regulation > Programmed Cell Death (PCD) system

Genes assigned to this bin (3):
- Oeu017210.1
- Oeu037378.2
- Oeu054279.1
